Pentose phosphate pathway in Bacteroides fragilis ERR2221268
Subsystem of AGORA2 Bacteroides fragilis ERR2221268, a genome-scale metabolic model of Bacteroides fragilis ERR2221268, version 2.01. It holds 18 reactions and 19 genes.

reaction | equation | compartment | EC | gene rule | PMID
DRBK: Deoxyribokinase | ATP + 2-deoxy-D-ribose -> 2-deoxy-D-ribose 5-phosphate(2-) + ADP + proton | cytosol | 2.7.1.15 | ERR2221268.contigs.RAST.CDS.1570 | -
DRPAr: 2-Deoxy-D-ribose-5-phosphate acetaldehyde-lyase | 2-deoxy-D-ribose 5-phosphate(2-) <-> Acetaldehyde + Glyceraldehyde 3-phosphate | cytosol | 4.1.2.4 | ERR2221268.contigs.RAST.CDS.188 | -
TALA: Transaldolase | Glyceraldehyde 3-phosphate + Sedoheptulose 7-phosphate <-> D-Erythrose 4-phosphate + D-Fructose 6-phosphate | cytosol | 2.2.1.2 | ERR2221268.contigs.RAST.CDS.2579 | -
FBA3: Sedoheptulose 1,7-bisphosphate D-glyceraldehyde-3-phosphate-lyase | Sedoheptulose 1,7-bisphosphate <-> Dihydroxyacetone phosphate + D-Erythrose 4-phosphate | cytosol | 4.1.2.13 | ERR2221268.contigs.RAST.CDS.4126 or (ERR2221268.contigs.RAST.CDS.4431 or ERR2221268.contigs.RAST.CDS.2587) | -
TKT2: Transketolase | D-Erythrose 4-phosphate + D-xylulose 5-phosphate(2-) <-> D-Fructose 6-phosphate + Glyceraldehyde 3-phosphate | cytosol | 2.2.1.1 | ERR2221268.contigs.RAST.CDS.2315 | -
TKT1: Transketolase | alpha-D-Ribose 5-phosphate + D-xylulose 5-phosphate(2-) <-> Glyceraldehyde 3-phosphate + Sedoheptulose 7-phosphate | cytosol | 2.2.1.1 | ERR2221268.contigs.RAST.CDS.2315 | -
PFK_3: ATPSedoheptulose 7-phosphate 1-phosphotransferase | ATP + Sedoheptulose 7-phosphate -> ADP + proton + Sedoheptulose 1,7-bisphosphate | cytosol | 2.7.1.11 | ERR2221268.contigs.RAST.CDS.4589 or ERR2221268.contigs.RAST.CDS.4427 or ERR2221268.contigs.RAST.CDS.3233 | -
EDA: 2-dehydro-3-deoxy-phosphogluconate aldolase | 2-Dehydro-3-deoxy-D-gluconate 6-phosphate -> Glyceraldehyde 3-phosphate + Pyruvate | cytosol | 4.1.2.14 | - | -
G6PBDH: beta-D-Glucose-6-phosphateNADP+ 1-oxoreductase | beta-D-glucose 6-phosphate + Nicotinamide adenine dinucleotide phosphate <-> 6-phospho-D-glucono-1,5-lactone + proton + Nicotinamide adenine dinucleotide phosphate - reduced | cytosol | 1.1.1.49 | ERR2221268.contigs.RAST.CDS.447 | -
PGL: 6-Phosphogluconolactonase | 6-phospho-D-glucono-1,5-lactone + Water -> 6-Phospho-D-gluconate + proton | cytosol | 3.1.1.31 | ERR2221268.contigs.RAST.CDS.448 or ERR2221268.contigs.RAST.CDS.4452 | -
GND: Phosphogluconate Dehydrogenase | 6-Phospho-D-gluconate + Nicotinamide adenine dinucleotide phosphate -> Carbon dioxide + Nicotinamide adenine dinucleotide phosphate - reduced + D-ribulose 5-phosphate(2-) | cytosol | 1.1.1.351, 1.1.1.44 | ERR2221268.contigs.RAST.CDS.446 | -
RPE: Ribulose 5-Phosphate 3-Epimerase | D-ribulose 5-phosphate(2-) <-> D-xylulose 5-phosphate(2-) | cytosol | 5.1.3.1 | ERR2221268.contigs.RAST.CDS.4727 | -
RPI: Ribose-5-Phosphate Isomerase | alpha-D-Ribose 5-phosphate <-> D-ribulose 5-phosphate(2-) | cytosol | 5.3.1.6 | ERR2221268.contigs.RAST.CDS.4520 or ERR2221268.contigs.RAST.CDS.2314 | -
GND2: phosphogluconate dehydrogenase, NAD-dependent | 6-Phospho-D-gluconate + Nicotinamide adenine dinucleotide -> Carbon dioxide + Nicotinamide adenine dinucleotide - reduced + D-ribulose 5-phosphate(2-) | cytosol | - | ERR2221268.contigs.RAST.CDS.446 | -
G6PDH2: glucose 6-phosphate dehydrogenase | D-Glucose 6-phosphate + Nicotinamide adenine dinucleotide phosphate -> 6-phospho-D-glucono-1,5-lactone + proton + Nicotinamide adenine dinucleotide phosphate - reduced | cytosol | - | ERR2221268.contigs.RAST.CDS.447 | -
RBK: Ribokinase | ATP + D-ribose -> ADP + proton + alpha-D-Ribose 5-phosphate | cytosol | 2.7.1.15 | ERR2221268.contigs.RAST.CDS.1570 | -
PRPPS: Phosphoribosylpyrophosphate Synthetase | ATP + alpha-D-Ribose 5-phosphate <-> AMP + proton + 5-Phospho-alpha-D-ribose 1-diphosphate | cytosol | 2.7.6.1 | ERR2221268.contigs.RAST.CDS.2795 | -
XYLK: Xylulokinase | ATP + D-xylulose -> ADP + proton + D-xylulose 5-phosphate(2-) | cytosol | 2.7.1.17 | ERR2221268.contigs.RAST.CDS.2767 | -